# Predicted complex APOB-ZDHHC11
Organism: Homo sapiens
Complex Portal accession: CPX-24191

Components:
- APOB (Apolipoprotein B-100, UniProt P04114)
- ZDHHC11 (Palmitoyltransferase ZDHHC11, UniProt Q9H8X9)

hu.MAP: huMAP3_01147.1
Evidence: machine learning method evidence used in automatic assertion (ECO:0008004)